One subsystem of EMBL GEMs Echinicola vietnamensis DSM 17526, a genome-scale metabolic model of Echinicola vietnamensis DSM 17526: 42 reactions and 21 genes.
The model file names no subsystems; reactions are grouped by the subsystem or pathway that their identifiers have in BiGG, VMH, KEGG or MetaCyc, so a group may be only a fragment of its pathway.

- 3-Oxooctadecanoyl-CoA + Coenzyme A <-> Acetyl-CoA + Palmitoyl-CoA (n-C16:0CoA) in the cytosol. Acetyl-CoA acyltransferase (hexadecanoyl-CoA), (r), no gene assigned.
- 2 Acetyl-CoA <-> Acetoacetyl-CoA + Coenzyme A in the cytosol. Acetyl-CoA C-acetyltransferase (EC 2.3.1.9), encoded by WP_015267459.1.
- Acetoacetyl-CoA + H+ + Nicotinamide adenine dinucleotide - reduced <-> (S)-3-Hydroxybutanoyl-CoA + Nicotinamide adenine dinucleotide in the cytosol. 3-hydroxyacyl-CoA dehydrogenase (acetoacetyl-CoA) (EC 1.1.1.35), encoded by WP_041738768.1.
- (S)-3-Hydroxybutanoyl-CoA <-> Crotonoyl-CoA + H2O in the cytosol. 3-hydroxyacyl-CoA dehydratase (3-hydroxybutanoyl-CoA) (EC 4.2.1.55), encoded by WP_015267811.1.
- Butanoyl-CoA + Flavin adenine dinucleotide oxidized <-> Crotonoyl-CoA + Flavin adenine dinucleotide reduced in the cytosol. Acyl-CoA dehydrogenase (butanoyl-CoA) (EC 1.3.99.3), encoded by WP_015265047.1 or WP_015267385.1.
- Acetyl-CoA + Butanoyl-CoA <-> 3-Oxohexanoyl-CoA + Coenzyme A in the cytosol. Acetyl-CoA C-acyltransferase (butanoyl-CoA) (r) (EC 2.3.1.9), encoded by WP_015264906.1.
- 3-Oxohexanoyl-CoA + H+ + Nicotinamide adenine dinucleotide - reduced <-> (S)-3-Hydroxyhexanoyl-CoA + Nicotinamide adenine dinucleotide in the cytosol. 3-hydroxyacyl-CoA dehydrogenase (3-oxohexanoyl-CoA) (EC 1.1.1.35), encoded by WP_015264904.1 or WP_041738768.1.
- (S)-3-Hydroxyhexanoyl-CoA <-> H2O + Trans-Hex-2-enoyl-CoA in the cytosol. 3-hydroxyacyl-CoA dehydratase (3-hydroxyhexanoyl-CoA) (EC 4.2.1.74), encoded by WP_015267811.1.
- Flavin adenine dinucleotide oxidized + Hexanoyl-CoA (n-C6:0CoA) <-> Flavin adenine dinucleotide reduced + Trans-Hex-2-enoyl-CoA in the cytosol. Acyl-CoA dehydrogenase (hexanoyl-CoA) (EC 1.3.99.3), encoded by WP_015265047.1 or WP_015267385.1.
- Acetyl-CoA + Hexanoyl-CoA (n-C6:0CoA) <-> 3-Oxooctanoyl-CoA + Coenzyme A in the cytosol. Acetyl-CoA C-acyltransferase (hexanoyl-CoA) (r) (EC 2.3.1.9), encoded by WP_015264906.1.
- 3-Oxooctanoyl-CoA + H+ + Nicotinamide adenine dinucleotide - reduced <-> (S)-3-Hydroxyoctanoyl-CoA + Nicotinamide adenine dinucleotide in the cytosol. 3-hydroxyacyl-CoA dehydrogenase (3-oxooctanoyl-CoA) (EC 1.1.1.35), encoded by WP_015264904.1 or WP_041738768.1.
- (S)-3-Hydroxyoctanoyl-CoA <-> H2O + Trans-Oct-2-enoyl-CoA in the cytosol. 3-hydroxyacyl-CoA dehydratase (3-hydroxyoctanoyl-CoA) (EC 4.2.1.74), encoded by WP_015267811.1.
- Flavin adenine dinucleotide oxidized + Octanoyl-CoA (n-C8:0CoA) <-> Flavin adenine dinucleotide reduced + Trans-Oct-2-enoyl-CoA in the cytosol. Acyl-CoA dehydrogenase (octanoyl-CoA) (EC 1.3.99.3), encoded by WP_015265047.1 or WP_015267385.1.
- Acetyl-CoA + Octanoyl-CoA (n-C8:0CoA) <-> 3-Oxodecanoyl-CoA + Coenzyme A in the cytosol. Acetyl-CoA C-acyltransferase (octanoyl-CoA) (r) (EC 2.3.1.9), encoded by WP_015264906.1.
- 3-Oxodecanoyl-CoA + H+ + Nicotinamide adenine dinucleotide - reduced <-> (S)-3-Hydroxydecanoyl-CoA + Nicotinamide adenine dinucleotide in the cytosol. 3-hydroxyacyl-CoA dehydrogenase (3-oxodecanoyl-CoA) (EC 1.1.1.35), encoded by WP_015264904.1 or WP_041738768.1.
- (S)-3-Hydroxydecanoyl-CoA <-> Trans-Dec-2-enoyl-CoA + H2O in the cytosol. 3-hydroxyacyl-CoA dehydratase (3-hydroxydecanoyl-CoA) (EC 4.2.1.74), encoded by WP_015267811.1.
- Decanoyl-CoA (n-C10:0CoA) + Flavin adenine dinucleotide oxidized <-> Trans-Dec-2-enoyl-CoA + Flavin adenine dinucleotide reduced in the cytosol. Acyl-CoA dehydrogenase (decanoyl-CoA) (EC 1.3.99.3), encoded by WP_015265047.1 or WP_015267385.1.
- Acetyl-CoA + Tetradecanoyl-CoA (n-C14:0CoA) <-> 3-Oxohexadecanoyl-CoA + Coenzyme A in the cytosol. Acetyl-CoA C-acyltransferase (tetradecanoyl-CoA) (r) (EC 2.3.1.9), encoded by WP_015264906.1.
- 3-Oxohexadecanoyl-CoA + H+ + Nicotinamide adenine dinucleotide - reduced <-> (S)-3-Hydroxyhexadecanoyl-CoA + Nicotinamide adenine dinucleotide in the cytosol. 3-hydroxyacyl-CoA dehydrogenase (3-oxohexadecanoyl-CoA) (EC 1.1.1.35), encoded by WP_015264904.1 or WP_041738768.1.
- (S)-3-Hydroxyhexadecanoyl-CoA <-> H2O + Trans-Hexadec-2-enoyl-CoA in the cytosol. 3-hydroxyacyl-CoA dehydratase (3-hydroxyhexadecanoyl-CoA) (EC 4.2.1.74), encoded by WP_015267811.1.
- Flavin adenine dinucleotide oxidized + Palmitoyl-CoA (n-C16:0CoA) <-> Flavin adenine dinucleotide reduced + Trans-Hexadec-2-enoyl-CoA in the cytosol. Acyl-CoA dehydrogenase (hexadecanoyl-CoA) (EC 1.3.99.3), encoded by WP_015265047.1 or WP_015267385.1.
- Hexadecenoyl-CoA (n-C16:1CoA) <-> Trans-Hexadec-2-enoyl-CoA in the cytosol. 3-cis-2-trans-enoyl-CoA isomerase (EC 5.3.3.8), encoded by WP_015267811.1.
- Acetyl-CoA + ATP + Bicarbonate -> ADP + H+ + Malonyl-CoA + Phosphate in the cytosol. Acetyl-CoA carboxylase (EC 6.4.1.2), encoded by (WP_015264025.1 and WP_015264133.1) or (WP_015264055.1 and WP_015264056.1 and WP_015264604.1 and WP_015267125.1).
- Acyl carrier protein + Malonyl-CoA <-> Coenzyme A + Malonyl-[acyl-carrier protein] in the cytosol. Malonyl-CoA-ACP transacylase (EC 2.3.1.86), encoded by WP_015266582.1 or (WP_010855324.1 and WP_015266582.1).
- Acetyl-ACP + H+ + Malonyl-[acyl-carrier protein] -> Acyl carrier protein + Acetoacetyl-ACP + CO2 in the cytosol. Beta-ketoacyl-ACP synthase (EC 2.3.1.86), encoded by WP_015264053.1 or WP_015266120.1.
- Acyl carrier protein + Acetyl-CoA <-> Acetyl-ACP + Coenzyme A in the cytosol. Acetyl-CoA ACP transacylase (EC 2.3.1.86), encoded by WP_015263960.1 or WP_015264053.1 or WP_015266120.1 or WP_015267642.1 or (WP_010855324.1 and WP_015267642.1).
- Acetyl-CoA + H+ + Malonyl-[acyl-carrier protein] -> Acetoacetyl-ACP + CO2 + Coenzyme A in the cytosol. Beta-ketoacyl-ACP synthase (2) (EC 2.3.1.180), encoded by WP_015263960.1 or WP_015264053.1 or WP_015266120.1 or WP_015267642.1.
- Dodecanoyl-ACP (n-C12:0ACP) + 2 H+ + Malonyl-[acyl-carrier protein] + Nicotinamide adenine dinucleotide phosphate - reduced -> (R)-3-Hydroxytetradecanoyl-[acyl-carrier protein] + Acyl carrier protein + CO2 + Nicotinamide adenine dinucleotide phosphate in the cytosol. 3-hydroxy-myristoyl-ACP synthesis, encoded by WP_015265678.1 and WP_015266120.1.
- H+ + Malonyl-[acyl-carrier protein] -> Acetyl-ACP + CO2 in the cytosol. Malonyl-ACP decarboxylase (EC 4.1.1.87), encoded by WP_015264053.1 or WP_015266120.1.
- Dodecanoyl-CoA (n-C12:0CoA) + Flavin adenine dinucleotide oxidized -> Trans-Dodec-2-enoyl-CoA + Flavin adenine dinucleotide reduced in the cytosol. Acyl-CoA dehydrogenase (dodecanoyl-CoA) (EC 1.3.99.3), encoded by WP_015265047.1 or WP_015267385.1.
- (S)-3-Hydroxydodecanoyl-CoA <-> Trans-Dodec-2-enoyl-CoA + H2O in the cytosol. 3-hydroxyacyl-CoA dehydratase (3-hydroxydodecanoyl-CoA) (EC 4.2.1.74), encoded by WP_015267811.1.
- Flavin adenine dinucleotide oxidized + Tetradecanoyl-CoA (n-C14:0CoA) <-> Flavin adenine dinucleotide reduced + Trans-Tetradec-2-enoyl-CoA in the cytosol. Acyl-CoA dehydrogenase (tetradecanoyl-CoA) (EC 1.3.99.3), encoded by WP_015265047.1 or WP_015267385.1.
- Tetradecenoyl-CoA (n-C14:1CoA) <-> Trans-Tetradec-2-enoyl-CoA in the cytosol. 3-cis-2-trans-enoyl-CoA isomerase (EC 5.3.3.8), encoded by WP_015267811.1.
- (S)-3-Hydroxytetradecanoyl-CoA <-> H2O + Trans-Tetradec-2-enoyl-CoA in the cytosol. 3-hydroxyacyl-CoA dehydratase (3-hydroxytetradecanoyl-CoA) (EC 4.2.1.74), encoded by WP_015267811.1.
- Flavin adenine dinucleotide oxidized + Stearoyl-CoA (n-C18:0CoA) <-> Flavin adenine dinucleotide reduced + Trans-Octadec-2-enoyl-CoA in the cytosol. Acyl-CoA dehydrogenase (octadecanoyl-CoA), encoded by WP_015265047.1 or WP_015267385.1.
- Octadecenoyl-CoA (n-C18:1CoA) <-> Trans-Octadec-2-enoyl-CoA in the cytosol. 3-cis-2-trans-enoyl-CoA isomerase (EC 5.3.3.8), encoded by WP_015267811.1.
- (S)-3-Hydroxyoctadecanoyl-CoA <-> H2O + Trans-Octadec-2-enoyl-CoA in the cytosol. 3-hydroxyacyl-CoA dehydratase (3-hydroxyoctadecanoyl-CoA) (EC 4.2.1.134), encoded by WP_015267811.1.
- 3-Oxododecanoyl-CoA + H+ + Nicotinamide adenine dinucleotide - reduced <-> (S)-3-Hydroxydodecanoyl-CoA + Nicotinamide adenine dinucleotide in the cytosol. 3-hydroxyacyl-CoA dehydrogenase (3-oxododecanoyl-CoA) (EC 1.1.1.35), encoded by WP_015264904.1 or WP_041738768.1.
- 3-Oxotetradecanoyl-CoA + H+ + Nicotinamide adenine dinucleotide - reduced <-> (S)-3-Hydroxytetradecanoyl-CoA + Nicotinamide adenine dinucleotide in the cytosol. 3-hydroxyacyl-CoA dehydrogenase (3-oxotetradecanoyl-CoA) (EC 1.1.1.35), encoded by WP_015264904.1 or WP_041738768.1.
- 3-Oxooctadecanoyl-CoA + H+ + Nicotinamide adenine dinucleotide - reduced <-> (S)-3-Hydroxyoctadecanoyl-CoA + Nicotinamide adenine dinucleotide in the cytosol. 3-hydroxyacyl-CoA dehydrogenase (3-oxooctadecanoyl-CoA), peroxisomal (EC 1.1.1.35), encoded by WP_041738768.1.
- H2O + 0.02 CDPdiacylglycerol (E coli) -> CMP + 2 H+ + 0.02 Phosphatidate (E.coli) in the cytosol. CDP-Diacylglycerol pyrophostatase (Ecoli), no gene assigned.
- CTP + H+ + 0.02 Phosphatidate (E.coli) <-> Diphosphate + 0.02 CDPdiacylglycerol (E coli) in the cytosol. CDP-Diacylglycerol synthetase (Ecoli), encoded by WP_015265362.1.

Genes: WP_015267459.1, WP_015264906.1, WP_015264025.1, WP_015264133.1, WP_015264055.1, WP_015264056.1, WP_015264604.1, WP_015267125.1, WP_015265047.1, WP_015267385.1, WP_015263960.1, WP_015264053.1, WP_015266120.1, WP_015267642.1, WP_010855324.1, WP_015267811.1, WP_015265362.1, WP_041738768.1, WP_015264904.1, WP_015265678.1, WP_015266582.1

Subsystem: Membrane Lipid Metabolism